Organism: Flexivirga oryzae. Proteins placed by automatic annotation (unreviewed entries).

Sub-pathway: xanthine from guanine
Step 1 of 1: guanine deaminase (EC 3.5.4.3). Genes: FHU39_002261 (A0A839N4P3)
  guanine + H2O + H(+) = xanthine + NH4(+) [RHEA:14665]

Pathway: guanine degradation (purine metabolism) in Flexivirga oryzae.
